S-adenosyl-L-methionine biosynthesis in Peteryoungia glycinendophytica

Class: Amino-acid biosynthesis. Proteins placed by automatic annotation (unreviewed entries).

Other members. Genes: FJQ55_01850 (A0A504UK75)
